# beta-Lactam resistance - Acinetobacter indicus
KEGG pathway aid01501
Organism: Acinetobacter indicus (Prokaryotes > Bacteria > other Gammaproteobacteria > Acinetobacter)
Genes are placed on KEGG's reference pathway by orthology. The organism may not use every step.
Class: Human Diseases > Drug resistance: antimicrobial

[Interactions and regulation (reference wiring, genes placed by orthology)]
* beta-Lactam antibiotics inhibits CTZ23_01445 [mrcA], mrdA, CTZ23_01415 [ftsI] and the complex of CTZ23_03960 [acrB]/CTZ23_10620 [acrB]/CTZ23_11195 [acrB] + CTZ23_03965 [acrA]/CTZ23_11190 [acrA] + adeK/CTZ23_14030 [tolC]/CTZ23_12705 [oprM].
* beta-Lactam antibiotics indirectly activates CTZ23_09530 [ampG].
* CTZ23_09530 [ampG] indirectly activates CTZ23_02390 [nagZ].

[Genes]
* CTZ23_09530: MFS transporter [K08218]
* CTZ23_02390: beta-N-acetylhexosaminidase [K01207; EC 3.2.1.52]
* CTZ23_03965: efflux RND transporter periplasmic adaptor subunit [K03585]
* CTZ23_11190: efflux RND transporter periplasmic adaptor subunit [K03585]
* CTZ23_03960: efflux RND transporter permease subunit [K18138]
* CTZ23_10620: multidrug efflux RND transporter permease subunit [K18138]
* CTZ23_11195: efflux RND transporter permease subunit [K18138]
* adeK (CTZ23_11200): multidrug efflux RND transporter AdeIJK outer membrane channel subunit AdeK [K18139]
* CTZ23_12705: efflux transporter outer membrane subunit [K18139]
* CTZ23_14030: RND transporter [K12340]
* CTZ23_01445: penicillin-binding protein PBP1a [K05366; EC 2.4.99.28, 3.4.16.4]
* mrdA (CTZ23_04500): penicillin-binding protein 2 [K05515; EC 3.4.16.4]
* CTZ23_01415: penicillin-binding protein PBP3 [K03587; EC 3.4.16.4]
